Organism: Gossypium hirsutum
Source: MapMan bin assignment (PLAZA 5.0)

Regulatory protein (3):
Gohir.D07G189401, Gohir.A07G182600, Gohir.1Z049461

Regulatory protein (1):
Gohir.A09G117000

MapMan bin: Cell cycle organisation > mitosis and meiosis > sister chromatid separation > meiosis II spindle orientation
Identifier: 13.3.4.6
Parent bin: Cell cycle organisation > mitosis and meiosis > sister chromatid separation
Child terms with annotated genes: Cell cycle organisation > mitosis and meiosis > sister chromatid separation > meiosis II spindle orientation > regulatory protein (JASON) (3); Cell cycle organisation > mitosis and meiosis > sister chromatid separation > meiosis II spindle orientation > regulatory protein (PS1) (1)
